EIF5A: predicted functional interactions
Reactome functional interaction network. Organism: Homo sapiens.

EIF5A has a predicted functional interaction (classifier score) with C1QBP (0.88), EEF2 (0.94), EIF2S2 (0.90), EIF5A2 (0.99), EIF5AL1 (0.94), FAU (0.89), HMGB2 (0.89), NDN (0.89), NPM1 (0.93), RACK1 (0.89), RPL10 (0.96), RPL10A (0.89), RPL11 (0.94), RPL13 (0.95), RPL13A (0.94), RPL14 (0.94), RPL15 (0.96), RPL17 (0.89), RPL18 (0.90), RPL18A (0.94), RPL19 (0.96), RPL21 (0.92), RPL23 (0.89), RPL23A (0.96), RPL24 (0.90), RPL26 (0.94), RPL27 (0.92), RPL27A (0.96), RPL29 (0.89), RPL3 (0.94), RPL30 (0.89), RPL31 (0.94), RPL32 (0.96), RPL35 (0.89), RPL35A (0.94), RPL36 (0.89), RPL36A (0.90), RPL36AL (0.89), RPL37 (0.89), RPL38 (0.94), RPL39 (0.94), RPL4 (0.96), RPL5 (0.94), RPL6 (0.94), RPL7 (0.94), RPL7A (0.89), RPL8 (0.96), RPL9 (0.96), RPLP0 (0.94), RPLP2 (0.88), RPS10 (0.89), RPS11 (0.92), RPS13 (0.96), RPS14 (0.94), RPS15 (0.96), RPS15A (0.89), RPS16 (0.94), RPS17 (0.94), RPS18 (0.96), RPS19 (0.94), RPS2 (0.94), RPS20 (0.89), RPS21 (0.92), RPS23 (0.92), RPS24 (0.96), RPS25 (0.94), RPS26 (0.94), RPS27 (0.92), RPS28 (0.94), RPS29 (0.92), RPS3 (0.89), RPS3A (0.94), RPS4X (0.94), RPS5 (0.96), RPS6 (0.89), RPS7 (0.89), RPS8 (0.94), RPS9 (0.89), RPSA (0.89), UBA52 (0.94).